Organism: Litorilituus lipolyticus. Proteins placed by automatic annotation (unreviewed entries).

Sub-pathway: menaquinol from 1,4-dihydroxy-2-naphthoate
Step 2 of 2: demethylmenaquinone methyltransferase (EC 2.1.1.163); 2-methoxy-6-polyprenyl-1,4-benzoquinol methylase (EC 2.1.1.201). Genes: ubiE (EPA86_08280, A0A502KV89)
  a 2-demethylmenaquinol + S-adenosyl-L-methionine = a menaquinol + S-adenosyl-L-homocysteine + H(+) [RHEA:42640]
  a 2-methoxy-6-(all-trans-polyprenyl)benzene-1,4-diol + S-adenosyl-L-methionine = a 5-methoxy-2-methyl-3-(all-trans-polyprenyl)benzene-1,4-diol + S-adenosyl-L-homocysteine + H(+) [RHEA:28286]

Not placed at a step:
Other members. Genes: EPA86_09060 (A0A502L0B4)

Pathway: menaquinone biosynthesis (quinol/quinone metabolism) in Litorilituus lipolyticus.
